Fatty acid activation in Hamadaea tsunoensis DSM 44101
Subsystem of EMBL GEMs Hamadaea tsunoensis DSM 44101, a genome-scale metabolic model of Hamadaea tsunoensis DSM 44101. It holds 3 reactions and 5 genes.
The model file names no subsystems; reactions are grouped by the subsystem or pathway that their identifiers have in BiGG, VMH, KEGG or MetaCyc, so a group may be only a fragment of its pathway.

1. Fatty acid  CoA ligase  hexadecanoate, EC 6.2.1.3
   ATP + CoA + Hexadecanoate (n-C16:0) => AMP + Palmitoyl-CoA (n-C16:0CoA) + Diphosphate  (cytosol)
   Genes: WP_027340872.1 or WP_027343196.1 or WP_027343506.1 or WP_084557176.1 or WP_084557755.1

2. Fatty acid  CoA ligase  hexadecenoate
   ATP + CoA + Hexadecenoate (n-C16:1) => AMP + Hexadecenoyl-CoA (n-C16:1CoA) + Diphosphate  (cytosol)
   Genes: WP_027343506.1 or WP_084557176.1

3. Fatty acid  CoA ligase  octadecenoate
   ATP + CoA + Octadecenoate (n-C18:1) => AMP + Octadecenoyl-CoA (n-C18:1CoA) + Diphosphate  (cytosol)
   Genes: WP_027343506.1 or WP_084557176.1